Hydrogen sulfide biosynthesis in Dokdonella koreensis DS-123

Class: Sulfur metabolism. Proteins placed by automatic annotation (unreviewed entries).

Sub-pathway: sulfite from sulfate
Step 1 of 3: sulfate adenylyltransferase (EC 2.7.7.4). Genes: cysD (I596_3356, A0A160DXB3)
  sulfate + ATP + H(+) = adenosine 5'-phosphosulfate + diphosphate [RHEA:18133]
Step 1 of 3: sulfate adenylyltransferase (EC 2.7.7.4); adenylyl-sulfate kinase (EC 2.7.1.25). Genes: cysC (I596_1565, A0A160DTB6), cysC (I596_3355, A0A160DXR1)
  sulfate + ATP + H(+) = adenosine 5'-phosphosulfate + diphosphate [RHEA:18133]
  adenosine 5'-phosphosulfate + ATP = 3'-phosphoadenylyl sulfate + ADP + H(+) [RHEA:24152]
Step 3 of 3: phosphoadenylyl-sulfate reductase (thioredoxin) (EC 1.8.4.8). Genes: cysH (I596_1566, A0A160DU69)
  [thioredoxin]-disulfide + sulfite + adenosine 3',5'-bisphosphate + 2 H(+) = [thioredoxin]-dithiol + 3'-phosphoadenylyl sulfate [RHEA:11724]

Sub-pathway: hydrogen sulfide from sulfite (NADPH route)
Step 1 of 1: assimilatory sulfite reductase (NADPH) (EC 1.8.1.2). Genes: cysI (I596_1567, A0A160DU89), I596_1568 (A0A167GTS0)
  hydrogen sulfide + 3 NADP(+) + 3 H2O = sulfite + 3 NADPH + 4 H(+) [RHEA:13801]
